iYali4 (Yarrowia_lipolytica_W29-GEM): Pyruvate metabolism
Organism: Yarrowia lipolytica CLIB122
4 reactions and 2 genes.

1. hydroxyacylglutathione hydrolase
   (R)-S-lactoylglutathione + H2O => (R)-lactate + glutathione + H+  (cytoplasm)
   Genes: YALI0D06974g

2. hydroxyacylglutathione hydrolase
   (R)-S-lactoylglutathione + H2O => (R)-lactate + glutathione + H+  (mitochondrion)
   Genes: YALI0D06974g

3. acetyl-CoA hydrolase
   acetyl-CoA + H2O => acetate + coenzyme A + H+  (mitochondrion)
   Genes: YALI0E30965g

4. succinyl-CoA:acetate CoA transferase
   acetate + succinyl-CoA <=> acetyl-CoA + succinate  (mitochondrion)
   Genes: YALI0E30965g